Starch and sucrose metabolism in Paeniclostridium sordellii JGS6961
Subsystem of AGORA2 Paeniclostridium sordellii JGS6961, a genome-scale metabolic model of Paeniclostridium sordellii JGS6961, version 2.01. It holds 4 reactions and 4 genes.
Reactions are grouped by the subsystem they have in other AGORA2 strains.

- ADP alpha-D-glucoside(2-) -> ADP + Glycogen + proton in the cytoplasm. glycogen synthase (ADPGlc) (EC 2.4.1.21), encoded by Paeniclostridium_sordellii_JGS6961__.RAST.CDS.3154.
- Glycogen + hydrogenphosphate -> D-Glucose 1-phosphate in the cytoplasm. glycogen phosphorylase, encoded by Paeniclostridium_sordellii_JGS6961__.RAST.CDS.3155.
- Water + Maltose -> 2 D-glucose in the cytoplasm. Alpha-Glucosidase (EC 3.2.1.20), encoded by Paeniclostridium_sordellii_JGS6961__.RAST.CDS.606.
- Acetyl-CoA + Maltose <-> Acetyl-maltose + Coenzyme A in the cytoplasm. maltose O-acetyltransferase (EC 2.3.1.79), encoded by Paeniclostridium_sordellii_JGS6961__.RAST.CDS.607.